Organism: Kribbella capetownensis. Proteins placed by automatic annotation (unreviewed entries).

Sub-pathway: UMP from uracil
Step 1 of 1: uracil phosphoribosyltransferase (EC 2.4.2.9). Genes: upp (E0H75_02295, A0A4R0JYF7)
  UMP + diphosphate = 5-phospho-alpha-D-ribose 1-diphosphate + uracil [RHEA:13017]

Pathway: UMP biosynthesis via salvage pathway (pyrimidine metabolism) in Kribbella capetownensis.
